Protein glycosylation in Schaalia odontolytica

Class: Protein modification. Proteins placed by automatic annotation (unreviewed entries).

Other members. Genes: APY09_04845 (A0A0V8RRS4), NCTC9935_00006 (A0A2X0TZJ1)
